Glyoxylate cycle in Mycobacterium aquaticum

Class: Carbohydrate metabolism. Proteins placed by automatic annotation (unreviewed entries).

Sub-pathway: (S)-malate from isocitrate
Step 2 of 2: malate synthase (EC 2.3.3.9). Genes: glcB (BST13_36000, A0A1W9ZYG1)
  glyoxylate + acetyl-CoA + H2O = (S)-malate + CoA + H(+) [RHEA:18181]
